MapMan bin: Protein biosynthesis > organellar translation machinery > plastidial ribosome biogenesis > rRNA maturation > endoribonuclease *(RNC3/4)
Species: Solanum tuberosum
Database: MapMan bin assignment (Mercator4 v7, UniTato)
Identifier: 17.6.2.1.4
Parent bin: Protein biosynthesis > organellar translation machinery > plastidial ribosome biogenesis > rRNA maturation

Genes assigned to this bin (1):
- Soltu.DM.03G036310
